Ribosome biogenesis in eukaryotes - Methylophilus sp. TWE2
KEGG pathway meu03008
Organism: Methylophilus sp. TWE2 (Prokaryotes > Bacteria > Betaproteobacteria > Methylophilus)
Projected from a reference pathway through KEGG orthologs, so not all of it need apply to this organism.
Class: Genetic Information Processing > Translation

## Genes
ACJ67_11215: ribonuclease III [K03685; EC 3.1.26.3]
ACJ67_06720: oligoribonuclease [K13288; EC 3.1.-.-]
ACJ67_12340: kinase [K07178; EC 2.7.11.1]
